Organism: Spirodela polyrhiza
Source: MapMan bin assignment (MapMan store resource 545)

Genes assigned to this bin (1):
- spipo26g0016900

MapMan bin: Nutrient uptake > nitrogen assimilation > ammonium assimilation > glutamate synthase activities > NADH-dependent glutamate synthase (NADH-GOGAT)
Identifier: 25.1.4.2.2
Parent bin: Nutrient uptake > nitrogen assimilation > ammonium assimilation > glutamate synthase activities
